Pentose and glucuronate interconversion in Mesorhizobium helmanticense

Class: Carbohydrate metabolism. Proteins placed by automatic annotation (unreviewed entries).

Member: mannonate dehydratase (EC 4.2.1.8). Genes: uxuA (C9427_06855, A0A2T4J027), C9427_06840 (A0A2T4J092)
  D-mannonate = 2-dehydro-3-deoxy-D-gluconate + H2O [RHEA:20097]
Member: glucuronate isomerase (EC 5.3.1.12). Genes: uxaC (C9427_22820, A0A2T4IR35)
  aldehydo-D-galacturonate = keto-D-tagaturonate [RHEA:27702]
  D-glucuronate = D-fructuronate [RHEA:13049]
